Pathway: Bacterial chemotaxis - Rhodoferax sp. WC2427
KEGG pathway rhof02030
Organism: Rhodoferax sp. WC2427 (Prokaryotes > Bacteria > Betaproteobacteria > Rhodoferax)
Projected from a reference pathway through KEGG orthologs, so not all of it need apply to this organism.
Class: Cellular Processes > Cell motility

Interactions and regulation (reference wiring, genes placed by orthology)
AB3G31_02575 [cheA] activates cheY/AB3G31_02570 [cheY]/AB3G31_08940 [cheY], AB3G31_02595 [cheB]/AB3G31_16310 [cheBR] and AB3G31_20685 [cheV] by phosphorylation.
AB3G31_02595 [cheB]/AB3G31_16310 [cheBR] activates and inhibits AB3G31_01570 [mcp] group (AB3G31_01570 [mcp], AB3G31_02910 [mcp], AB3G31_02915 [mcp], AB3G31_03615 [mcp], AB3G31_03980 [mcp], AB3G31_06920 [mcp], AB3G31_09135 [mcp], AB3G31_09480 [mcp], AB3G31_10935 [mcp], AB3G31_11675 [mcp], AB3G31_11925 [mcp], AB3G31_12405 [mcp], AB3G31_13920 [mcp], AB3G31_14055 [mcp], AB3G31_14350 [mcp], AB3G31_14880 [mcp], AB3G31_15835 [mcp], AB3G31_17335 [mcp], AB3G31_20560 [mcp], AB3G31_20715 [mcp], AB3G31_11155 [tsr], AB3G31_17290 [tsr], AB3G31_12165 [tar], AB3G31_12400 [tar]) and AB3G31_01080 [aer]/AB3G31_02920 [aer]/AB3G31_15995 [aer] by demethylation.
AB3G31_01080 [aer]/AB3G31_02920 [aer]/AB3G31_15995 [aer] activates the complex of AB3G31_02580 [cheW] group (AB3G31_02580 [cheW], AB3G31_06925 [cheW], AB3G31_10930 [cheW], AB3G31_14875 [cheW]) + AB3G31_02575 [cheA].
AB3G31_01570 [mcp] group activates the complex of AB3G31_02580 [cheW] group + AB3G31_02575 [cheA].
cheY/AB3G31_02570 [cheY]/AB3G31_08940 [cheY] acts indirectly on the complex of fliN + fliM + fliG.
cheY/AB3G31_02570 [cheY]/AB3G31_08940 [cheY] dissociates from AB3G31_11385 [cheC].
AB3G31_11385 [cheC] binds cheD.
cheD activates AB3G31_01570 [mcp] group and AB3G31_01080 [aer]/AB3G31_02920 [aer]/AB3G31_15995 [aer].
The complex of fliN + fliM + fliG acts indirectly on the complex of motA + motB.
AB3G31_02585 [cheR]/AB3G31_16310 [cheBR] activates and inhibits AB3G31_01570 [mcp] group and AB3G31_01080 [aer]/AB3G31_02920 [aer]/AB3G31_15995 [aer] by methylation.
AB3G31_02400 [cheZ] inhibits cheY/AB3G31_02570 [cheY]/AB3G31_08940 [cheY] by dephosphorylation.
fliN inhibits cheY/AB3G31_02570 [cheY]/AB3G31_08940 [cheY] by dephosphorylation.
D-Ribose activates AB3G31_03150 [rbsB]/AB3G31_09575 [rbsB]/AB3G31_11220 [rbsB].
Dipeptide activates AB3G31_07915 [dppA].
Serine activates AB3G31_11155 [tsr]/AB3G31_17290 [tsr].
AB3G31_11155 [tsr]/AB3G31_17290 [tsr] activates the complex of AB3G31_02580 [cheW] group + AB3G31_02575 [cheA].
L-Aspartate activates AB3G31_12165 [tar]/AB3G31_12400 [tar].
AB3G31_12165 [tar]/AB3G31_12400 [tar] activates the complex of AB3G31_02580 [cheW] group + AB3G31_02575 [cheA].

Genes
AB3G31_01570: methyl-accepting chemotaxis protein [K03406]
AB3G31_02910: methyl-accepting chemotaxis protein [K03406]
AB3G31_02915: methyl-accepting chemotaxis protein [K03406]
AB3G31_03615: methyl-accepting chemotaxis protein [K03406]
AB3G31_03980: methyl-accepting chemotaxis protein [K03406]
AB3G31_06920: methyl-accepting chemotaxis protein [K03406]
AB3G31_09135: methyl-accepting chemotaxis protein [K03406]
AB3G31_09480: methyl-accepting chemotaxis protein [K03406]
AB3G31_10935: methyl-accepting chemotaxis protein [K03406]
AB3G31_11675: methyl-accepting chemotaxis protein [K03406]
AB3G31_11925: methyl-accepting chemotaxis protein [K03406]
AB3G31_12405: methyl-accepting chemotaxis protein [K03406]
AB3G31_13920: methyl-accepting chemotaxis protein [K03406]
AB3G31_14055: methyl-accepting chemotaxis protein [K03406]
AB3G31_14350: methyl-accepting chemotaxis protein [K03406]
AB3G31_14880: methyl-accepting chemotaxis protein [K03406]
AB3G31_15835: methyl-accepting chemotaxis protein [K03406]
AB3G31_17335: methyl-accepting chemotaxis protein [K03406]
AB3G31_20560: methyl-accepting chemotaxis protein [K03406]
AB3G31_20715: methyl-accepting chemotaxis protein [K03406]
AB3G31_11155: methyl-accepting chemotaxis protein [K05874]
AB3G31_17290: methyl-accepting chemotaxis protein [K05874]
AB3G31_12165: methyl-accepting chemotaxis protein [K05875]
AB3G31_12400: methyl-accepting chemotaxis protein [K05875]
AB3G31_01080: methyl-accepting chemotaxis protein [K03776]
AB3G31_02920: methyl-accepting chemotaxis protein [K03776]
AB3G31_15995: methyl-accepting chemotaxis protein [K03776]
AB3G31_03150: sugar ABC transporter substrate-binding protein [K10439]
AB3G31_09575: ABC transporter substrate-binding protein [K10439]
AB3G31_11220: substrate-binding domain-containing protein [K10439]
AB3G31_07915: ABC transporter substrate-binding protein [K12368]
AB3G31_02575: chemotaxis protein CheW [K03407; EC 2.7.13.3]
AB3G31_02580: chemotaxis protein CheW [K03408]
AB3G31_06925: chemotaxis protein CheW [K03408]
AB3G31_10930: chemotaxis protein CheW [K03408]
AB3G31_14875: chemotaxis protein CheW [K03408]
cheY (AB3G31_02405): (GenBank) chemotaxis response regulator CheY [K03413]
AB3G31_02570: response regulator [K03413]
AB3G31_08940: response regulator [K03413]
AB3G31_11385: chemotaxis protein CheC [K03410]
AB3G31_02400: protein phosphatase CheZ [K03414]
AB3G31_02595: chemotaxis response regulator protein-glutamate methylesterase [K03412; EC 3.1.1.61, 3.5.1.44]
AB3G31_16310: chemotaxis protein CheB [K13924; EC 2.1.1.80, 3.1.1.61]
AB3G31_20685: chemotaxis protein [K03415]
cheD (AB3G31_02590): (GenBank) chemoreceptor glutamine deamidase CheD [K03411; EC 3.5.1.44]
AB3G31_02585: CheR family methyltransferase [K00575; EC 2.1.1.80]
fliG (AB3G31_02495): (GenBank) flagellar motor switch protein FliG [K02410]
fliM (AB3G31_02525): (GenBank) flagellar motor switch protein FliM [K02416]
fliN (AB3G31_02530): (GenBank) flagellar motor switch protein FliN [K02417]
motA (AB3G31_02415): (GenBank) flagellar motor stator protein MotA [K02556]
motB (AB3G31_02410): (GenBank) flagellar motor protein MotB [K02557]
AB3G31_10915
